23S rRNA modification in Romboutsia sp. CE17

Genome GCF_012317385.1 (Clostridia); 8 of 12 orthologous groups present.

- RlmH, 23S rRNA pseudoU1915 N3-methylase RlmH (COG1576; EC 2.1.1.177): HF520_RS13000 (WP_168574396.1, 159 aa)
  pseudouridine(1915) in 23S rRNA + S-adenosyl-L-methionine = N(3)-methylpseudouridine(1915) in 23S rRNA + S-adenosyl-L-homocysteine + H(+)
- RlmK, 23S rRNA G2069 N7-methylase RlmK or C1962 C5-methylase RlmI (COG1092; EC 2.1.1.264): HF520_RS12820 (WP_168574367.1, 290 aa)
  guanosine(2069) in 23S rRNA + S-adenosyl-L-methionine = N(2)-methylguanosine(2069) in 23S rRNA + S-adenosyl-L-homocysteine + H(+)
- RlmL, 23S rRNA G2445 N2-methylase RlmL (COG0116; EC 2.1.1.173): HF520_RS06005 (WP_168573157.1, 382 aa)
  guanosine(2445) in 23S rRNA + S-adenosyl-L-methionine = N(2)-methylguanosine(2445) in 23S rRNA + S-adenosyl-L-homocysteine + H(+)
- RlmN, 23S rRNA A2503 and tRNA A37 adenine C2-methylase RlmN (COG0820; EC 2.1.1.192): HF520_RS09750 (WP_168573845.1, 343 aa)
  (1) adenosine(2503) in 23S rRNA + 2 reduced [2Fe-2S]-[ferredoxin] + 2 S-adenosyl-L-methionine = 2-methyladenosine(2503) in 23S rRNA + 5'-deoxyadenosine + L-methionine + 2 oxidized [2Fe-2S]-[ferredoxin] + S-adenosyl-L-homocysteine. (2) adenosine(37) in tRNA + 2 reduced [2Fe-2S]-[ferredoxin] + 2 S-adenosyl-L-methionine = 2-methyladenosine(37) in tRNA + 5'-deoxyadenosine + L-methionine + 2 oxidized [2Fe-2S]-[ferredoxin] + S-adenosyl-L-homocysteine
- RlhA, 23S rRNA C2501 and tRNA U34 5'-hydroxylation protein RlhA/YrrN/YrrO (COG0826): HF520_RS07205 (WP_168573380.1, 412 aa), HF520_RS09450 (WP_243155138.1, 317 aa), HF520_RS11375 (WP_168574143.1, 803 aa)
- RluA, 23S rRNA- or tRNA-specific pseudouridine synthase RluA (COG0564; EC 5.4.99.28;EC 5.4.99.29): HF520_RS02540 (WP_168572532.1, 300 aa), HF520_RS09845 (WP_168573863.1, 303 aa), HF520_RS12815 (WP_168574366.1, 223 aa)
  uridine(32) in tRNA = pseudouridine(32) in tRNA; uridine(746) in 23S rRNA = pseudouridine(746) in 23S rRNA
- MrnC, 23S rRNA maturation mini-RNase III (COG1939; EC 3.1.26.-): HF520_RS13650 (WP_168574463.1, 133 aa)
- YhaM, 23S rRNA maturation 3'-5' exoribonuclease YhaM (COG3481): HF520_RS03965 (WP_168572793.1, 298 aa)
Not found in this genome: RlmE (COG0293), RlmF (COG3129), RlmJ (COG2961), RlmM (COG2933)
